Pathway: Nitrogen metabolism - Nitrosotalea devaniterrae
KEGG pathway ndv00910
Organism: Nitrosotalea devaniterrae (Prokaryotes > Archaea > Nitrososphaerota > Nitrosotalea)
The steps and any description are KEGG's general ones. This genome's genes are matched to them by orthology.
Class: Metabolism > Energy metabolism

Reactions
Ammonia => Hydroxylamine. Ammonia + Oxygen + Ubiquinol <=> Hydroxylamine + H2O + Ubiquinone (R00148, EC 1.14.99.39). Catalysed by methane/ammonia monooxygenase subunit B: amoB (NDEV_1780); methane/ammonia monooxygenase subunit C: amoC (NDEV_1779).
Nitrite => Nitric oxide. Nitric oxide + H2O + Ferricytochrome c <=> Nitrite + Ferrocytochrome c + H+ (R00783, EC 1.7.2.1). Catalysed by nitrite reductase (NO-forming): NDEV_0163, NDEV_1607.
Nitrite => Nitric oxide. Nitric oxide + H2O + Oxidized azurin <=> Nitrite + Reduced azurin + H+ (R00785, EC 1.7.2.1). Catalysed by nitrite reductase (NO-forming): NDEV_0163, NDEV_1607.
Ammonia => L-Glutamine. ATP + L-Glutamate + Ammonia <=> ADP + Orthophosphate + L-Glutamine (R00253, EC 6.3.1.2). Catalysed by glutamine synthetase: glnA (NDEV_0011), glnA (NDEV_0397).
L-Glutamate <=> Ammonia. L-Glutamate + NAD+ + H2O <=> 2-Oxoglutarate + Ammonia + NADH + H+ (R00243, EC 1.4.1.3). Catalysed by glutamate dehydrogenase (NAD(P)+): gdhA (NDEV_1643).
L-Glutamate <=> Ammonia. L-Glutamate + NADP+ + H2O <=> 2-Oxoglutarate + Ammonia + NADPH + H+ (R00248, EC 1.4.1.3). Catalysed by glutamate dehydrogenase (NAD(P)+): gdhA.
CO2 => HCO3-. HCO3- + H+ <=> CO2 + H2O (R10092, EC 4.2.1.1). Catalysed by carbonic anhydrase: cam (NDEV_1082).

Other genes on the map
amoA (NDEV_1777): Ammonia monooxygenase subunit A [K10944; EC 1.14.18.3]
